A KEGG organism pathway
Organism: Nordella sp. HKS 07 (Prokaryotes > Bacteria > Alphaproteobacteria > Nordella)
Projected from a reference pathway through KEGG orthologs, so not all of it need apply to this organism.

Reaction sequence 1:
Step 1: Pyruvate + Thiamin diphosphate => 2-(alpha-Hydroxyethyl)thiamine diphosphate. Pyruvate + Thiamin diphosphate <=> 2-(alpha-Hydroxyethyl)thiamine diphosphate + CO2 (R00014, EC 1.2.4.1). Catalysed by pyruvate dehydrogenase E1 component subunit alpha: pdhA (G5V57_27545); pyruvate dehydrogenase E1 component subunit beta: G5V57_27555; pyruvate dehydrogenase E1 component: G5V57_12370.
Step 2: 2-(alpha-Hydroxyethyl)thiamine diphosphate + Enzyme N6-(lipoyl)lysine <=> [Dihydrolipoyllysine-residue acetyltransferase] S-acetyldihydrolipoyllysine + Thiamin diphosphate (R03270, EC 1.2.4.1). Catalysed by pyruvate dehydrogenase E1 component subunit alpha: pdhA; pyruvate dehydrogenase E1 component subunit beta: G5V57_27555; pyruvate dehydrogenase E1 component: G5V57_12370.
Step 3: [Dihydrolipoyllysine-residue acetyltransferase] S-acetyldihydrolipoyllysine <=> Acetyl-CoA + Enzyme N6-(dihydrolipoyl)lysine. Acetyl-CoA + Enzyme N6-(dihydrolipoyl)lysine <=> CoA + [Dihydrolipoyllysine-residue acetyltransferase] S-acetyldihydrolipoyllysine (R02569, EC 2.3.1.12). Catalysed by pyruvate dehydrogenase E2 component (dihydrolipoyllysine-residue acetyltransferase): G5V57_06210, G5V57_27560, G5V57_32835.
* Alternative to steps 1-3: Pyruvate => Acetyl-CoA. Pyruvate + CoA + NAD+ <=> Acetyl-CoA + CO2 + NADH + H+ (R00209, EC 1.2.1.104). Catalysed by pyruvate dehydrogenase E1 component subunit alpha: pdhA; pyruvate dehydrogenase E1 component subunit beta: G5V57_27555; pyruvate dehydrogenase E1 component: G5V57_12370; dihydrolipoyl dehydrogenase: G5V57_09600, lpdA (G5V57_27570); pyruvate dehydrogenase E2 component (dihydrolipoyllysine-residue acetyltransferase): G5V57_06210, G5V57_27560, G5V57_32835. Alternatively: 2 Reduced ferredoxin + Acetyl-CoA + CO2 + 2 H+ <=> 2 Oxidized ferredoxin + Pyruvate + CoA (R01196, EC 1.2.7.11). Catalysed by 2-oxoglutarate/2-oxoacid ferredoxin oxidoreductase subunit beta: G5V57_01560.
Step 4: Enzyme N6-(dihydrolipoyl)lysine <=> Enzyme N6-(lipoyl)lysine. Enzyme N6-(dihydrolipoyl)lysine + NAD+ <=> Enzyme N6-(lipoyl)lysine + NADH + H+ (R07618, EC 1.8.1.4). Catalysed by dihydrolipoyl dehydrogenase: G5V57_09600, lpdA.

Reaction sequence 2:
Step 1: Acetyl-CoA <=> Acetyl phosphate. Acetyl-CoA + Orthophosphate <=> CoA + Acetyl phosphate (R00230, EC 2.3.1.8). Catalysed by phosphate acetyltransferase: G5V57_12235.
Step 2: Acetyl phosphate <=> Acetate. ATP + Acetate <=> ADP + Acetyl phosphate (R00315, EC 2.7.2.1). Catalysed by acetate kinase: G5V57_22260.

Reaction sequence 3:
Step 1: Phosphoenolpyruvate + CO2 => Oxaloacetate. Orthophosphate + Oxaloacetate <=> H2O + Phosphoenolpyruvate + CO2 (R00345, EC 4.1.1.31). Catalysed by phosphoenolpyruvate carboxylase: G5V57_24985.
Step 2: Oxaloacetate <=> (S)-Malate. (S)-Malate + NAD+ <=> Oxaloacetate + NADH + H+ (R00342, EC 1.1.1.37). Catalysed by malate dehydrogenase: mdh (G5V57_09625).

Reaction sequence 4:
Step 1: (S)-Malate <=> Pyruvate + CO2. (S)-Malate + NADP+ <=> Pyruvate + CO2 + NADPH + H+ (R00216, EC 1.1.1.40). Catalysed by malate dehydrogenase (oxaloacetate-decarboxylating)(NADP+): G5V57_14080, G5V57_24050.
Step 2: Pyruvate <=> Phosphoenolpyruvate. ATP + Pyruvate + Orthophosphate <=> AMP + Phosphoenolpyruvate + Diphosphate (R00206, EC 2.7.9.1). Catalysed by pyruvate, orthophosphate dikinase: G5V57_16920.

Further reactions:
* Phosphoenolpyruvate => Pyruvate. ATP + Pyruvate <=> ADP + Phosphoenolpyruvate (R00200, EC 2.7.1.40). Catalysed by pyruvate kinase: pyk (G5V57_03720).
* Acetyl phosphate => Acetate. Acetyl phosphate + H2O <=> Acetate + Orthophosphate (R00317, EC 3.6.1.7). Catalysed by acylphosphatase: G5V57_28265.
* Acetate <=> Acetyl-CoA. ATP + Acetate + CoA <=> ADP + Acetyl-CoA + Orthophosphate (R00229, EC 6.2.1.13). Catalysed by acetate---CoA ligase (ADP-forming): G5V57_33610.
* Acetate <=> Acetyl adenylate. ATP + Acetate <=> Diphosphate + Acetyl adenylate (R00316, EC 6.2.1.1). Catalysed by acetyl-CoA synthetase: acs (G5V57_09895).
* Acetyl adenylate <=> Acetyl-CoA. Acetyl adenylate + CoA <=> AMP + Acetyl-CoA (R00236, EC 6.2.1.1). Catalysed by acetyl-CoA synthetase: acs.
* Acetyl-CoA => Acetoacetyl-CoA. 2 Acetyl-CoA <=> CoA + Acetoacetyl-CoA (R00238, EC 2.3.1.9). Catalysed by acetyl-CoA C-acetyltransferase: G5V57_04285, G5V57_10855.
* Acetyl-CoA => (S)-Malate. (S)-Malate + CoA <=> Acetyl-CoA + H2O + Glyoxylate (R00472, EC 2.3.3.9). Catalysed by malate synthase: aceB (G5V57_32980).
* Acetyl-CoA => Malonyl-CoA. ATP + Acetyl-CoA + HCO3- <=> ADP + Orthophosphate + Malonyl-CoA (R00742, EC 6.4.1.2). Catalysed by acetyl-CoA carboxylase, biotin carboxylase subunit: G5V57_06070, accC (G5V57_25215); acetyl-CoA carboxylase carboxyl transferase subunit alpha: G5V57_04955; acetyl-CoA carboxylase carboxyl transferase subunit beta: G5V57_13760.
* Acetyl-CoA <=> Acetate. Acetyl-CoA + Propanoate <=> Acetate + Propanoyl-CoA (R00928, EC 2.8.3.1). Catalysed by propionate CoA-transferase: G5V57_23835.
* Acetyl-CoA => alpha-Isopropylmalate. alpha-Isopropylmalate + CoA <=> Acetyl-CoA + 3-Methyl-2-oxobutanoic acid + H2O (R01213, EC 2.3.3.13). Catalysed by 2-isopropylmalate synthase: G5V57_21955, G5V57_31640.
* (R)-Lactate => Pyruvate. (R)-Lactate + 2 Ferricytochrome c <=> Pyruvate + 2 Ferrocytochrome c + 2 H+ (R00197, EC 1.1.2.4). Catalysed by D-lactate dehydrogenase (cytochrome): G5V57_15510, G5V57_31945.
* Oxaloacetate <=> Phosphoenolpyruvate. ATP + Oxaloacetate <=> ADP + Phosphoenolpyruvate + CO2 (R00341, EC 4.1.1.49). Catalysed by phosphoenolpyruvate carboxykinase (ATP): G5V57_13625.
* Phosphoenolpyruvate => Pyruvate. Nucleoside triphosphate + Pyruvate <=> NDP + Phosphoenolpyruvate (R02320, EC 2.7.1.40). Catalysed by pyruvate kinase: pyk.
* (S)-Malate <=> Fumarate. (S)-Malate <=> Fumarate + H2O (R01082, EC 4.2.1.2). Catalysed by fumarate hydratase, class II: fumC (G5V57_31910).
* (S)-Lactate => Pyruvate. (S)-Lactate + 2 Ferricytochrome c <=> Pyruvate + 2 Ferrocytochrome c + 2 H+ (R00196, EC 1.1.2.3). Catalysed by L-lactate dehydrogenase (cytochrome): G5V57_33875.
* Acetaldehyde <=> Acetate. Acetaldehyde + NAD+ + H2O <=> Acetate + NADH + H+ (R00710, EC 1.2.1.3). Catalysed by aldehyde dehydrogenase (NAD+): G5V57_13585.
* Acetaldehyde <=> Acetate. Acetaldehyde + NADP+ + H2O <=> Acetate + NADPH + H+ (R00711, EC 1.2.1.-). Catalysed by aldehyde dehydrogenase: G5V57_17140.
* Ethanol <=> Acetaldehyde. Ethanol + NAD+ <=> Acetaldehyde + NADH + H+ (R00754, EC 1.1.1.1). Catalysed by alcohol dehydrogenase: G5V57_09695; S-(hydroxymethyl)glutathione dehydrogenase / alcohol dehydrogenase: G5V57_12160, G5V57_17160, G5V57_33050, G5V57_33805; alcohol dehydrogenase, propanol-preferring: G5V57_06805, G5V57_12000, G5V57_18600, G5V57_24915.
* (R)-S-Lactoylglutathione => (R)-Lactate. (R)-S-Lactoylglutathione + H2O <=> Glutathione + (R)-Lactate (R01736, EC 3.1.2.6). Catalysed by hydroxyacylglutathione hydrolase: G5V57_00915, gloB (G5V57_10835), G5V57_22365.
* (R)-Lactaldehyde <=> Methylglyoxal. (R)-Lactaldehyde + NAD+ <=> Methylglyoxal + NADH + H+ (R02527, EC 1.1.1.79). Catalysed by glyoxylate/hydroxypyruvate reductase: G5V57_04400, G5V57_14590.
* (R)-S-Lactoylglutathione <=> Methylglyoxal. (R)-S-Lactoylglutathione <=> Glutathione + Methylglyoxal (R02530, EC 4.4.1.5). Catalysed by lactoylglutathione lyase: G5V57_05000, G5V57_26560.

This pathway is Pyruvate metabolism - Nordella sp. HKS 07.
KEGG pathway noh00620
Class: Metabolism > Carbohydrate metabolism

Modules complete in this genome:
* Phosphate acetyltransferase-acetate kinase pathway, acetyl-CoA => acetate (M00579)
* CAM (Crassulacean acid metabolism), dark (M00168)
* Pyruvate oxidation, pyruvate => acetyl-CoA (M00307)
* CAM (Crassulacean acid metabolism), light (M00169)
